Phosphatidylglycerol biosynthesis in Paranoxybacillus vitaminiphilus

Class: Phospholipid metabolism. Proteins placed by automatic annotation (unreviewed entries).

Sub-pathway: phosphatidylglycerol from CDP-diacylglycerol
Step 1 of 2: CDP-diacylglycerol--glycerol-3-phosphate 1-phosphatidyltransferase (EC 2.7.8.5). Genes: B0I26_101403 (A0A327YSB0)
  a CDP-1,2-diacyl-sn-glycerol + sn-glycerol 3-phosphate = a 1,2-diacyl-sn-glycero-3-phospho-(1'-sn-glycero-3'-phosphate) + CMP + H(+) [RHEA:12593]
